MapMan bin: Cell cycle organisation > cytokinesis > cell-plate formation > SNARE cell-plate vesicle fusion complex > Qb-SNARE component NPSN11
Species: Lactuca sativa
Database: MapMan bin assignment (PLAZA 5.0)
Identifier: 13.4.2.3.2
Parent bin: Cell cycle organisation > cytokinesis > cell-plate formation > SNARE cell-plate vesicle fusion complex

Genes assigned to this bin (1):
- Lsat_1_v5_gn_3_15780
